Gluconeogenesis in Actinomadura madurae

Class: Carbohydrate biosynthesis. Proteins placed by automatic annotation (unreviewed entries).

Member: phosphoenolpyruvate carboxykinase (GTP) (EC 4.1.1.32). Genes: pckG (SAMN04489713_101928, A0A1I4XLQ8)
  oxaloacetate + GTP = phosphoenolpyruvate + GDP + CO2 [RHEA:10388]
Member: fructose-bisphosphatase (EC 3.1.3.11). Genes: SAMN04489713_103511 (A0A1I5D5N5)
  beta-D-fructose 1,6-bisphosphate + H2O = beta-D-fructose 6-phosphate + phosphate [RHEA:11064]
Member: glucose-6-phosphate isomerase (EC 5.3.1.9). Genes: pgi (SAMN04489713_106329, A0A1I5HMP9)
  alpha-D-glucose 6-phosphate = beta-D-fructose 6-phosphate [RHEA:11816]
Member: triose-phosphate isomerase (EC 5.3.1.1). Genes: tpiA (SAMN04489713_120114, A0A1I5UW39)
  D-glyceraldehyde 3-phosphate = dihydroxyacetone phosphate [RHEA:18585]
Member: pyruvate carboxylase (EC 6.4.1.1). Genes: SAMN04489713_11553 (A0A1I5RAX0)
  hydrogencarbonate + pyruvate + ATP = oxaloacetate + ADP + phosphate + H(+) [RHEA:20844]
